Organism: Mesorhizobium tianshanense. Proteins placed by automatic annotation (unreviewed entries).

Member: 3-hydroxyacyl-CoA dehydrogenase (EC 1.1.1.35). Genes: IQ26_03065 (A0A562NVK9), IQ26_02189 (A0A562P2R6), IQ26_01476 (A0A562P751)
  a (3S)-3-hydroxyacyl-CoA + NAD(+) = a 3-oxoacyl-CoA + NADH + H(+) [RHEA:22432]

Pathway: fatty acid beta-oxidation (lipid metabolism) in Mesorhizobium tianshanense.
